Saccharomyces cerevisiae YJM978
===============================

Carbohydrate-active enzymes of this genome, by CAZy family (locus or protein name [GenBank protein]).
Taxonomy ID: 1294326
Lineage: cellular organisms; Eukaryota; Opisthokonta; Fungi; Dikarya; Ascomycota; saccharomyceta; Saccharomycotina; Saccharomycetes; Saccharomycetales; Saccharomycetaceae; Saccharomyces; Saccharomyces cerevisiae
Glycoside Hydrolases (GH) in 51 proteins; GlycosylTransferases (GT) in 67 proteins; Carbohydrate Esterases (CE) in 2 proteins; Auxiliary Activitys (AA) in 6 proteins; Carbohydrate-Binding Modules (CBM) in 14 proteins

GH5 (5): H774_YJM978B00165 [AJP92703.1]; H774_YJM978I00184 [AJR41847.1]; H774_YJM978O00356 (Spr1) [AJT84362.1]; H774_YJM978D00488 (Exg2) [AJU77071.1]; H774_YJM978L05129 (Exg1) [AJV84320.1]
GH13 (2): H774_YJM978B00409 (Mal32) [AJP92939.1]; H774_YJM978O00006 (Ima2) [AJT84048.1]
GH13+GH133 (1): H774_YJM978P00292 (Gdb1) [AJW26991.1]
GH15 (1): H774_YJM978I00079 (Sga1) [AJR41751.1]
GH16 (3): H774_YJM978G00404 (Skn1) [AJR89579.1]; H774_YJM978G00456 (Crh1) [AJR89623.1]; H774_YJM978P00265 (Kre6) [AJW26966.1]
GH17 (4): H774_YJM978G00232 (Scw11) [AJR89423.1]; H774_YJM978G00548 (Bgl2) [AJR89709.1]; H774_YJM978G00545 (Scw4) [AJR89706.1]; H774_YJM978M00464 (Scw10) [AJS73972.1]
GH18 (1): H774_YJM978D00583 (Cts2) [AJU77157.1]
GH18+CBM19 (1): H774_YJM978L05116 (Cts1) [AJV84307.1]
GH28 (1): H774_YJM978J00364 (Pgu1) [AJR56706.1]
GH31 (1): H774_YJM978B00337 (Rot2) [AJP92869.1]
GH32 (1): H774_YJM978I00012 (Suc2) [AJR41688.1]
GH37 (2): H774_YJM978B00110 (Nth2) [AJP92653.1]; H774_YJM978D00234 (Nth1) [AJU76833.1]
GH38 (1): H774_YJM978G00107 (Ams1) [AJR89312.1]
GH47 (3): H774_YJM978J00343 (Mns1) [AJR56686.1]; H774_YJM978H00269 (Mnl1) [AJU33413.1]; H774_YJM978L00118 (Mnl2) [AJV84117.1]
GH63 (1): H774_YJM978G00233 (Cwh41) [AJR89424.1]
GH65 (1): H774_YJM978P00136 (Ath1) [AJW26849.1]
GH72 (3): H774_YJM978M00367 (Gas3) [AJS73880.1]; H774_YJM978O00030 (Gas4) [AJT84069.1]; H774_YJM978O00134 (Gas5) [AJT84163.1]
GH72+CBM43 (2): H774_YJM978M00466 (Gas1) [AJS73974.1]; H774_YJM978L05174 (Gas2) [AJV84355.1]
GH76 (2): H774_YJM978K00176 (Dcw1) [AJS38218.1]; H774_YJM978M00391 (Dfg5) [AJS73904.1]
GH81 (2): H774_YJM978N00397 (Dse4) [AJT11926.1]; H774_YJM978L00198 (Acf2) [AJV84192.1]
GH132 (5): H774_YJM978I00053 (Sim1) [AJR41728.1]; H774_YJM978J00096 (Nca3) [AJR56469.1]; H774_YJM978K00266 (Uth1) [AJS38300.1]; H774_YJM978N00258 (Sun4) [AJT11803.1]; H774_YJM978M00399 [AJS73911.1]
GHnc (5): H774_YJM978B00188 (Ecm33) [AJP92725.1]; H774_YJM978C00022 (Sps22) [AJQ37574.1]; H774_YJM978M00347 [AJS73861.1]; H774_YJM978D00288 (Pst1) [AJU76882.1]; H774_YJM978D00728 (Sps2) [AJU77296.1]
GT1 (3): H774_YJM978B00181 (Alg14) [AJP92718.1]; H774_YJM978G00213 (Alg13) [AJR89407.1]; H774_YJM978L05025 (Atg26) [AJV84223.1]
GT2 (5): H774_YJM978B00131 (Chs3) [AJP92673.1]; H774_YJM978B00146 (Chs2) [AJP92686.1]; H774_YJM978N00135 (Chs1) [AJT11683.1]; H774_YJM978H00453 (Alg5) [AJU33038.1]; H774_YJM978P00291 (Dpm1) [AJW26990.1]
GT3 (2): H774_YJM978F00081 (Gsy1) [AJU38113.1]; H774_YJM978L05089 (Gsy2) [AJV84281.1]
GT4 (3): H774_YJM978G00195 (Alg2) [AJR89392.1]; H774_YJM978N00275 (Alg11) [AJT11818.1]; H774_YJM978H00505 (Spt14) [AJU33088.1]
GT8 (2): H774_YJM978J00075 (Glg2) [AJR56448.1]; H774_YJM978O00482 (Gnt1) [AJT84479.1]
GT15 (9): H774_YJM978B00315 (Ktr3) [AJP92849.1]; H774_YJM978B00307 (Ktr4) [AJP92841.1]; H774_YJM978I00094 (Ktr7) [AJR41764.1]; H774_YJM978J00073 (Yur1) [AJR56446.1]; H774_YJM978K00284 (Ktr2) [AJS38317.1]; H774_YJM978N00298 (Ktr5) [AJT11837.1]; H774_YJM978O00267 (Ktr1) [AJT84281.1]; H774_YJM978D00691 (Kre2) [AJU77261.1]; H774_YJM978P00059 (Ktr6) [AJW26776.1]
GT20 (4): H774_YJM978B00235 (Tps1) [AJP92769.1]; H774_YJM978M00034 (Tsl1) [AJS73580.1]; H774_YJM978M00417 (Tps3) [AJS73927.1]; H774_YJM978D00309 (Tps2) [AJU76901.1]
GT22 (4): H774_YJM978G00119 (Gpi10) [AJR89324.1]; H774_YJM978N00357 (Alg12) [AJT11890.1]; H774_YJM978N00112 (Alg9) [AJT11660.1]; H774_YJM978O00314 (Smp3) [AJT84323.1]
GT24 (1): H774_YJM978O00495 (Kre5) [AJT84492.1]
GT32 (4): H774_YJM978B00269 (Csh1) [AJP92803.1]; H774_YJM978J00289 (Hoc1) [AJR56637.1]; H774_YJM978G00222 (Och1) [AJR89414.1]; H774_YJM978P00055 (Sur1) [AJW26773.1]
GT33 (1): H774_YJM978B00221 (Alg1) [AJP92756.1]
GT34 (2): H774_YJM978J00032 (Mnn11) [AJR56408.1]; H774_YJM978D00472 (Mnn10) [AJU77055.1]
GT35 (1): H774_YJM978P00268 (Gph1) [AJW26968.1]
GT39 (7): H774_YJM978A00038 (Pmt2) [AJO94257.1]; H774_YJM978J00356 (Pmt4) [AJR56699.1]; H774_YJM978G00466 (Pmt6) [AJR89632.1]; H774_YJM978O00483 (Pmt3) [AJT84480.1]; H774_YJM978D00144 (Pmt5) [AJU76749.1]; H774_YJM978D00143 (Pmt1) [AJU76748.1]; H774_YJM978D00532 [AJU77111.1]
GT48 (3): H774_YJM978G00292 (Gsc2) [AJR89479.1]; H774_YJM978M00465 (Fks3) [AJS73973.1]; H774_YJM978L05173 (Fks1) [AJV84354.1]
GT50 (1): H774_YJM978J00232 (Gpi14) [AJR56587.1]
GT57 (2): H774_YJM978O00168 (Alg6) [AJT84193.1]; H774_YJM978O00235 (Alg8) [AJT84252.1]
GT58 (1): H774_YJM978B00028 (Alg3) [AJP92575.1]
GT59 (1): H774_YJM978G00496 (Die2) [AJR89658.1]
GT62 (3): H774_YJM978M00017 (Van1) [AJS73565.1]; H774_YJM978E00039 (Anp1) [AJU40949.1]; H774_YJM978P00062 (Mnn9) [AJW26779.1]
GT66 (1): H774_YJM978G00237 (Stt3) [AJR89428.1]
GT71 (6): H774_YJM978B00123 (Mnn2) [AJP92665.1]; H774_YJM978I00161 (Mnt3) [AJR41826.1]; H774_YJM978J00029 (Mnn5) [AJR56405.1]; H774_YJM978G00007 (Mnt2) [AJR89218.1]; H774_YJM978N00390 (Mnt4) [AJT11920.1]; H774_YJM978E00079 (Mnn1) [AJU40982.1]
GT76 (1): H774_YJM978B00113 (Gpi18) [AJP92656.1]
CE4 (2): H774_YJM978L05139 (Cda2) [AJV84328.1]; H774_YJM978L05137 (Cda1) [AJV84326.1]
AA1 (3): H774_YJM978M00201 (Fet3) [AJS73726.1]; H774_YJM978F00019 (Fet5) [AJU38061.1]; H774_YJM978D00713 (Gmc1) [AJU77283.1]
AA6 (3): H774_YJM978B00160 (Rfs1) [AJP92699.1]; H774_YJM978C00067 (Ycp4) [AJQ37616.1]; H774_YJM978D00263 (Pst2) [AJU76860.1]
CBM18+GH16 (1): H774_YJM978L05047 (Crr1) [AJV84245.1]
CBM21 (4): H774_YJM978I00130 (Pig2) [AJR41798.1]; H774_YJM978E00143 (Gip2) [AJU41042.1]; H774_YJM978O00343 (Gac1) [AJT84351.1]; H774_YJM978L05105 (Pig1) [AJV84296.1]
CBM48 (5): H774_YJM978G00054 (Sip2) [AJR89264.1]; H774_YJM978N00152 (Mdg1) [AJT11700.1]; H774_YJM978H00494 (Uip4) [AJU33078.1]; H774_YJM978E00111 (Gal83) [AJU41011.1]; H774_YJM978H00209 (Crp1) [AJU33356.1]
CBM48+GH13 (1): H774_YJM978E00068 (Glc3) [AJU40973.1]